Path2Models BMID000000140833: Flavone and flavonol biosynthesis
Organism: Populus trichocarpa
3 reactions and 2 genes.
The model assigns no subsystems; reactions are grouped by the KEGG pathway of their KEGG reaction, so a group may be only a fragment of its pathway. Arrows are two-way because the pipeline did not curate directions.

- H2O + Luteolin + NADP(+) <=> H(+) + dioxygen + NADPH + Apigenin in the intracellular. flavonoid,NADPH:oxygen oxidoreductase (3'-hydroxylating) (EC 1.14.13.21), encoded by POPTR_823742.
- H2O + NADP(+) + quercetin <=> H(+) + kaempferol + dioxygen + NADPH in the intracellular. flavonoid,NADPH:oxygen oxidoreductase (3'-hydroxylating) (EC 1.14.13.21), encoded by POPTR_823742.
- H(+) + S-adenosyl-L-homocysteine + 3',4',5-trihydroxy-3-methoxyflavon-7-olate <=> S-adenosyl-L-methionine + quercetin in the intracellular. S-Adenosyl-L-methionine:3,5,7,3',4'-pentahydroxyfavone 3-O-methyltransferase (EC 2.1.1.76), encoded by POPTR_834247.